# O-Antigen nucleotide sugar biosynthesis - Chryseoglobus sp. 28M-23
KEGG pathway chre00541
Organism: Chryseoglobus sp. 28M-23 (Prokaryotes > Bacteria > Actinomycetota > Microcella)
The steps and any description are KEGG's general ones. This genome's genes are matched to them by orthology.
Only part of this genome's gene assignments is listed here.
Class: Metabolism > Glycan biosynthesis and metabolism

GDP-L-Fuc biosynthesis, GDP-Man => GDP-L-Fuc (module M01016, complete in this genome):
1. GDP-mannose => GDP-4-dehydro-6-deoxy-D-mannose. GDP-mannose <=> GDP-4-dehydro-6-deoxy-D-mannose + H2O (R00888, EC 4.2.1.47). Catalysed by GDPmannose 4,6-dehydratase: IE160_10020.
2. GDP-4-dehydro-6-deoxy-D-mannose => GDP-L-fucose. GDP-L-fucose + NADP+ <=> GDP-4-dehydro-6-deoxy-D-mannose + NADPH + H+ (R05692, EC 1.1.1.271). Catalysed by GDP-L-fucose synthase: IE160_10030.

dTDP-L-Rha biosynthesis, Glc-1P => dTDP-L-Rha (module M00793, partly present):
1. D-Glucose 1-phosphate => dTDP-glucose. dTTP + D-Glucose 1-phosphate <=> Diphosphate + dTDP-glucose (R02328, EC 2.7.7.24). Catalysed by glucose-1-phosphate thymidylyltransferase: rfbA (IE160_09965).
2. dTDP-glucose => dTDP-4-oxo-6-deoxy-D-glucose. dTDP-glucose <=> dTDP-4-oxo-6-deoxy-D-glucose + H2O (R06513, EC 4.2.1.46). Catalysed by dTDP-glucose 4,6-dehydratase: rfbB (IE160_10005).
3. dTDP-4-oxo-6-deoxy-D-glucose => dTDP-4-dehydro-beta-L-rhamnose. Reaction R06514.
4. dTDP-4-dehydro-beta-L-rhamnose => dTDP-L-rhamnose. dTDP-L-rhamnose + NADP+ <=> dTDP-4-dehydro-beta-L-rhamnose + NADPH + H+ (R02777, EC 1.1.1.133). Catalysed by dTDP-4-dehydrorhamnose reductase: rfbD (IE160_10035).

Further reactions:
  UDP-glucose => UDP-glucuronate. UDP-glucose + H2O + 2 NAD+ <=> UDP-glucuronate + 2 NADH + 2 H+ (R00286, EC 1.1.1.22). Catalysed by UDPglucose 6-dehydrogenase: IE160_10075.
  UDP-N-acetyl-alpha-D-glucosamine => UDP-N-acetyl-2-amino-2-deoxy-D-glucuronate. UDP-N-acetyl-alpha-D-glucosamine + 2 NAD+ + H2O <=> UDP-N-acetyl-2-amino-2-deoxy-D-glucuronate + 2 NADH + 2 H+ (R00421, EC 1.1.1.136). Catalysed by UDP-N-acetyl-D-glucosamine dehydrogenase: IE160_10000.
  UDP-2-acetamido-3-amino-2,3-dideoxy-alpha-D-glucuronate => UDP-2,3-diacetamido-2,3-dideoxy-alpha-D-glucuronate. Acetyl-CoA + UDP-2-acetamido-3-amino-2,3-dideoxy-alpha-D-glucuronate <=> CoA + UDP-2,3-diacetamido-2,3-dideoxy-alpha-D-glucuronate (R10100, EC 2.3.1.201). Catalysed by UDP-2-acetamido-3-amino-2,3-dideoxy-glucuronate N-acetyltransferase: IE160_09895.
  D-Mannose 1-phosphate <=> GDP-mannose. GTP + D-Mannose 1-phosphate <=> Diphosphate + GDP-mannose (R00885, EC 2.7.7.13). Catalysed by mannose-1-phosphate guanylyltransferase: IE160_10250.
  D-Glucose 1-phosphate <=> UDP-glucose. UTP + D-Glucose 1-phosphate <=> Diphosphate + UDP-glucose (R00289, EC 2.7.7.9). Catalysed by UTP--glucose-1-phosphate uridylyltransferase: galU (IE160_02160).
  N-Acetyl-alpha-D-glucosamine 1-phosphate => UDP-N-acetyl-alpha-D-glucosamine. UTP + N-Acetyl-alpha-D-glucosamine 1-phosphate <=> Diphosphate + UDP-N-acetyl-alpha-D-glucosamine (R00416, EC 2.7.7.23). Catalysed by bifunctional UDP-N-acetylglucosamine pyrophosphorylase / glucosamine-1-phosphate N-acetyltransferase: glmU (IE160_02675).

Modules complete in this genome:
  GDP-L-Fuc biosynthesis, GDP-Man => GDP-L-Fuc (M01016)
